Organism: Ferrovum myxofaciens. Proteins placed by automatic annotation (unreviewed entries).

Member: 6-carboxytetrahydropterin synthase (EC 4.1.2.50). Genes: queD (FEMY_18040, A0A859A9B1)
  7,8-dihydroneopterin 3'-triphosphate + H2O = 6-carboxy-5,6,7,8-tetrahydropterin + triphosphate + acetaldehyde + 2 H(+) [RHEA:27966]
Member: 7-carboxy-7-deazaguanine synthase (EC 4.3.99.3). Genes: queE (FEMY_18050, A0A859A906)
  6-carboxy-5,6,7,8-tetrahydropterin + H(+) = 7-carboxy-7-carbaguanine + NH4(+) [RHEA:27974]
Member: 7-cyano-7-deazaguanine synthase (EC 6.3.4.20). Genes: queC (FEMY_18030, A0A149VWR1)
  7-carboxy-7-carbaguanine + NH4(+) + 2 ATP = 7-cyano-7-carbaguanine + 2 AMP + 2 diphosphate + 2 H(+) [RHEA:27982]

Pathway: 7-cyano-7-deazaguanine biosynthesis (purine metabolism) in Ferrovum myxofaciens.
